Organism: Homo sapiens
Evidence: text mining, prediction, high-throughput screens or automatic expansion of pathway diagrams; not curated as such by hand

Text-mined or predicted regulation:
CCND1 (G1/S-specific cyclin-D1) acts on [this gene product] [Sparser; PMID 29160310, 33643814]
Transcription factors without a cited paper, each regulates transcription of [this gene product]: CEBPA, E2F4, ESR1, ETS1, FOXA1, GATA2, GATA3, HNF4A, MITF, TFAP2C [PAZAR, DoRothEA confidence D]; CTCF [ARACNe-GTEx, PAZAR, DoRothEA confidence D]; E2F6, MAX [ENCODE-proximal]; HIF1A [IntAct, DoRothEA confidence D]; NR4A1, TERF2, TGIF2 [ReMap, DoRothEA confidence D]; SPI1 [ENCODE-proximal, PAZAR, DoRothEA confidence D]
Phosphorylation at Ser6 by CCND1 [Sparser; PMID 29160310, 33643814]

Target: SPOP
Identifier: O43791
Protein name: Speckle-type POZ protein